A KEGG organism pathway
Organism: Carnobacterium antarcticum (Prokaryotes > Bacteria > Bacilli > Carnobacterium)
The steps and any description are KEGG's general ones. This genome's genes are matched to them by orthology.

[Reactions]
* Ascorbate => L-Ascorbate 6-phosphate. Protein N(pi)-phospho-L-histidine + Ascorbate <=> Protein histidine + L-Ascorbate 6-phosphate (R07671, EC 2.7.1.194). Catalysed by ascorbate PTS system EIIA or EIIAB component: NY10_898; ascorbate PTS system EIIB component: NY10_897; ascorbate PTS system EIIC component: NY10_896.
* L-Ribulose 5-phosphate <=> D-Xylulose 5-phosphate (R05850, EC 5.1.3.4). Catalysed by L-ribulose-5-phosphate 4-epimerase: NY10_1503.

Name of this pathway: Ascorbate and aldarate metabolism - Carnobacterium antarcticum
KEGG pathway carc00053
Class: Metabolism > Carbohydrate metabolism
